# Nicotinate and nicotinamide metabolism - Chlamydia gallinacea
KEGG pathway cgz00760
Organism: Chlamydia gallinacea (Prokaryotes > Bacteria > Chlamydiota > Chlamydia)
Genes are placed on KEGG's reference pathway by orthology. The organism may not use every step.
Class: Metabolism > Metabolism of cofactors and vitamins

Reactions
* Nicotinate D-ribonucleotide => Nicotinate D-ribonucleoside. Nicotinate D-ribonucleotide + H2O <=> Nicotinate D-ribonucleoside + Orthophosphate (R03346, EC 3.1.3.5). Catalysed by 5'/3'-nucleotidase: M787_004345.
* Nicotinamide D-ribonucleotide => Nicotinamide-beta-riboside. Nicotinamide D-ribonucleotide + H2O <=> Nicotinamide-beta-riboside + Orthophosphate (R02323, EC 3.1.3.5). Catalysed by 5'/3'-nucleotidase: M787_004345.
